Clusters of the STRING functional association network
Organism: Bartonella henselae
Each line gives the genes, then the name.

lpxD, fabZ, lpxA, cdsA2, lpxB, lpxC -> Lipid A biosynthesis
kpsF, kdsB, kdtA, lpxK, kdsA -> Lipopolysaccharide biosynthesis, and SIS domain
msbA, CDO46123.1, mscL, CDO46522.1, tpxA, mrp, opgC, CDO47524.1 -> Type 1 protein exporter, and MIP18 family-like
aas, CDO46065.1, CDO46094.1, cyoA, cyoB, cyoC, cyoD, CDO46217.1, CDO46269.1, cyoE, CDO46447.1, sodB, acpP, CDO46718.1, ctaA, CDO46816.1, CDO46831.1, sodC, mfd, CDO46967.1, lolD, lolC, CDO46971.1, birA, nuoN, nuoM, nuoL, nuoK, nuoJ, nuoI, nuoH, nuoG, nuoF, nuoE, nuoD, nuoC, nuoB, nuoA, senC, CDO47397.1, CDO47581.1, surF, tplA, phaG, phaF, phaE, phaD, phaC, phaA, CDO47673.1, nspC, CDO47675.1 -> Mixed, incl. Oxidoreductase activity, acting on NAD(P)H, and Cation transmembrane transport
aas, CDO46065.1, cyoA, cyoB, cyoC, cyoD, CDO46217.1, CDO46269.1, CDO46447.1, acpP, CDO46718.1, CDO46816.1, mfd, CDO46967.1, lolD, lolC, CDO46971.1, birA, nuoN, nuoM, nuoL, nuoK, nuoJ, nuoI, nuoH, nuoG, nuoF, nuoE, nuoD, nuoC, nuoB, nuoA, CDO47581.1, phaG, phaF, phaE, phaD, phaC, phaA, CDO47673.1, nspC, CDO47675.1 -> Mixed, incl. Electron transport chain, and Cation:cation antiporter activity
aas, CDO46065.1, cyoA, cyoB, cyoC, cyoD, CDO46217.1, CDO46269.1, CDO46447.1, acpP, CDO46718.1, CDO46816.1, mfd, CDO46967.1, lolD, lolC, CDO46971.1, birA, nuoN, nuoM, nuoL, nuoK, nuoJ, nuoI, nuoH, nuoG, nuoF, nuoE, nuoD, nuoC, nuoB, nuoA, CDO47581.1 -> Electron transport chain, and Glycerophospholipid metabolism
CDO46065.1, cyoA, cyoB, cyoC, cyoD, CDO46269.1, CDO46447.1, acpP, nuoN, nuoM, nuoL, nuoK, nuoJ, nuoI, nuoH, nuoG, nuoF, nuoE, nuoD, nuoC, nuoB, nuoA -> Oxidoreduction-driven active transmembrane transporter activity, and Ubiquinone
nuoN, nuoM, nuoL, nuoK, nuoJ, nuoI, nuoH, nuoG, nuoF, nuoE, nuoD, nuoC, nuoB, nuoA -> Oxidoreductase activity, acting on NAD(P)H, quinone or similar compound as acceptor
nuoI, nuoG, nuoF, nuoE, nuoD -> NADH dehydrogenase complex, and Quinone
nuoN, nuoM, nuoL, nuoK, nuoJ -> ATP synthesis coupled electron transport
cyoA, cyoB, cyoC, cyoD, CDO46269.1 -> Oxidoreductase activity, acting on a heme group of donors
mfd, CDO46967.1, lolD, lolC, CDO47581.1 -> Lipoprotein transport, and CarD-like/TRCF domain
phaG, phaF, phaE, phaD, phaA -> Cation:cation antiporter activity, and Proton-conducting membrane transporter
rplA, rplO, rpmD, rplR, rplE, rplX, rplN, rpmC, rplP, rplV, rplB, rplW, rplC -> Large ribosomal subunit, and rRNA-binding
CDO46094.1, sodB, sodC, senC, CDO47397.1, tplA -> Antioxidant activity, and Regulation of transmembrane transport
rplO, rpmD, rplV, rplW, rplC -> Large ribosomal subunit, and Methylation
CDO46519.1, cysS, CDO46521.1, psdA, pssA, pgsA, CDO46629.1, cdsA1, CDO46631.1, pcsA -> Mixed, incl. CDP-alcohol phosphatidyltransferase, and Glycerolipid biosynthetic process
psdA, pssA, pgsA, cdsA1, pcsA -> CDP-alcohol phosphatidyltransferase, and CDP-diacylglycerol metabolic process
CDO46419.1, rnhB, CDO46424.1, CDO46425.1, CDO46426.1, CDO47269.1, CDO47270.1, rsmI -> Mixed, incl. FAD binding domain , and Manganese ion binding
CDO46042.1, CDO46044.1, CDO46045.1, CDO46046.1, CDO46109.1, badA1, hbpC1, hbpA1, hbpB, CDO46380.1, CDO46394.1, CDO46407.1, CDO46410.1, CDO46439.1, CDO46455.1, CDO46464.1, CDO46465.1, CDO46466.1, cycH, hbpD, CDO46518.1, ksgA, pdxA, CDO46543.1, lptD, CDO46545.1, CDO46546.1, ppiD, CDO46580.1, omp89, CDO46646.1, CDO46729.1, CDO46741.1, CDO46742.1, CDO46827.1, CDO46839.1, CDO46840.1, CDO46964.1, CDO47016.1, CDO47035.1, CDO47036.1, CDO47044.1, CDO47048.1, exoR, hbpE, CDO47130.1, comL, CDO47232.1, CDO47237.1, CDO47259.1, CDO47282.1, CDO47521.1, CDO47536.1, CDO47568.1, ftsE, ftsX, CDO47574.1, CDO47636.1, CDO47637.1, CDO47660.1 -> Mixed, incl. Membrane assembly, and Porin activity
CDO46042.1, CDO46044.1, CDO46109.1, badA1, hbpC1, hbpA1, hbpB, CDO46380.1, CDO46394.1, CDO46407.1, CDO46410.1, CDO46439.1, CDO46455.1, CDO46464.1, CDO46465.1, CDO46466.1, cycH, hbpD, CDO46518.1, CDO46580.1, CDO46646.1, CDO46729.1, CDO46742.1, CDO46827.1, CDO46840.1, CDO46964.1, CDO47016.1, CDO47035.1, CDO47036.1, CDO47044.1, CDO47048.1, exoR, hbpE, CDO47130.1, CDO47232.1, CDO47237.1, CDO47259.1, CDO47282.1, CDO47521.1, CDO47536.1, CDO47568.1, ftsE, ftsX, CDO47574.1, CDO47636.1, CDO47637.1, CDO47660.1 -> Mixed, incl. Porin activity, and Tetratricopeptide-like helical domain superfamily
CDO46042.1, CDO46044.1, CDO46109.1, hbpC1, hbpA1, hbpB, CDO46380.1, CDO46407.1, CDO46410.1, CDO46439.1, CDO46455.1, CDO46464.1, CDO46465.1, CDO46466.1, cycH, hbpD, CDO46518.1, CDO46580.1, CDO46646.1, CDO46729.1, CDO46742.1, CDO46827.1, CDO46840.1, CDO46964.1, CDO47016.1, CDO47035.1, CDO47036.1, CDO47044.1, CDO47048.1, exoR, hbpE, CDO47130.1, CDO47232.1, CDO47237.1, CDO47259.1, CDO47282.1, CDO47521.1, CDO47536.1, ftsE, ftsX, CDO47574.1, CDO47660.1 -> Mixed, incl. Porin activity, and Cell cycle
CDO46042.1, CDO46044.1, CDO46109.1, hbpC1, hbpA1, hbpB, CDO46380.1, CDO46410.1, CDO46439.1, CDO46464.1, CDO46465.1, CDO46466.1, cycH, hbpD, CDO46518.1, CDO46646.1, CDO46729.1, CDO46827.1, CDO46964.1, CDO47016.1, CDO47044.1, CDO47048.1, hbpE, CDO47130.1, CDO47232.1, CDO47237.1, CDO47259.1, CDO47282.1, CDO47536.1, CDO47660.1 -> Mixed, incl. Porin activity, and Sister chromatid cohesion
CDO46042.1, CDO46044.1, CDO46109.1, hbpC1, hbpB, CDO46380.1, CDO46439.1, CDO46465.1, CDO46466.1, cycH, hbpD, CDO46518.1, CDO46646.1, CDO46729.1, CDO46827.1, CDO46964.1, CDO47016.1, CDO47044.1, CDO47048.1, hbpE, CDO47237.1, CDO47259.1, CDO47282.1, CDO47536.1 -> Mixed, incl. Porin activity, and Sister chromatid cohesion
hbpC1, hbpB, CDO46380.1, CDO46439.1, CDO46465.1, CDO46466.1, CDO46518.1, CDO46646.1, CDO46729.1, CDO46827.1, CDO46964.1, CDO47016.1, CDO47044.1, CDO47048.1, CDO47237.1, CDO47282.1, CDO47536.1 -> Mixed, incl. Porin activity, and Sister chromatid cohesion
hbpC1, CDO46439.1, CDO46465.1, CDO46466.1, CDO46518.1, CDO46729.1, CDO47044.1, CDO47048.1, CDO47237.1, CDO47536.1 -> Mixed, incl. SPOR domain, and Opacity family porin protein
CDO46439.1, CDO46465.1, CDO46466.1, CDO46518.1, CDO47237.1 -> Mixed, incl. Invasion associated locus B (IalB) protein, and Signal
hbpB, CDO46380.1, CDO46646.1, CDO46827.1, CDO46964.1, CDO47282.1 -> Mixed, incl. Porin, and Sister chromatid cohesion
rplA, rplR, rplE, rplX, rplN, rpmC -> Mixed, incl. Large ribosomal subunit, and KOW (Kyprides, Ouzounis, Woese) motif.
CDO46407.1, CDO46455.1, CDO46580.1, CDO46742.1, CDO46840.1 -> Large ribosomal RNA subunit accumulation protein YceD, and Reproduction
badA1, CDO46394.1, CDO47568.1, CDO47636.1, CDO47637.1 -> Mixed, incl. YadA-like membrane anchor domain, and Transcription-coupled nucleotide-excision repair
CDO46045.1, CDO46046.1, ksgA, pdxA, CDO46543.1, lptD, CDO46545.1, CDO46546.1, ppiD, omp89, CDO46741.1, CDO46839.1, comL -> Membrane assembly, and Permease LptG/LptF-related
CDO46045.1, CDO46046.1, ksgA, pdxA, CDO46543.1, lptD, CDO46545.1, CDO46546.1 -> Gram-negative-bacterium-type cell outer membrane assembly, and Permease LptG/LptF-related
ppiD, omp89, CDO46741.1, CDO46839.1, comL -> Protein insertion into membrane
CDO46127.1, CDO46139.1, CDO46298.1, CDO46301.1, CDO47236.1, CDO47240.1 -> Mixed, incl. Trp repressor/replication initiator, and Polyol catabolic process
CDO46461.1, CDO46925.1, CDO47514.1, CDO47531.1, CDO47532.1 -> Mixed, incl. Division septum assembly, and Zinc ion binding
CDO46751.1, CDO46752.1, slt_2, CDO47171.1, CDO47221.1 -> Mixed, incl. Transglycosylase SLT domain, and L,D-transpeptidase catalytic domain
CDO47623.1, CDO47625.1, sun2, htpX, CDO47628.1 -> Mixed, incl. NusB family, and Peptidase M48
CDO46063.1, CDO46075.1, CDO46076.1, batS, batR, badA2, badA4, badA5_1, CDO46210.1, CDO46211.1, CDO46385.1, CDO46446.1, CDO46468.1, feuP, feuQ, CDO46476.1, CDO46477.1, CDO46481.1, rirA, ntrY, ntrX, trkA, CDO46593.1, CDO46594.1, CDO46615.1, CDO46717.1, divK_1, CDO46815.1, CDO46844.1, divK_2, CDO47015.1, CDO47021.1, CDO47192.1, trkH, ompR, envZ, CDO47223.1, ctrA, CDO47239.1, CDO47322.1, CDO47410.1, sigH, CDO47412.1, CDO47413.1, CDO47414.1, CDO47641.1 -> Mixed, incl. Phosphorelay signal transduction system, and Potassium transport
CDO46063.1, batS, batR, badA2, badA4, badA5_1, CDO46210.1, CDO46211.1, CDO46385.1, CDO46446.1, CDO46468.1, feuP, feuQ, CDO46476.1, CDO46477.1, CDO46481.1, rirA, ntrY, ntrX, trkA, CDO46593.1, CDO46594.1, CDO46615.1, CDO46717.1, divK_1, CDO46815.1, CDO46844.1, divK_2, CDO47015.1, trkH, ompR, envZ, ctrA, CDO47239.1, CDO47641.1 -> Phosphorelay signal transduction system, and Potassium transport
